A KEGG organism pathway
Organism: Porticoccus sp. Uisw_050_02 (Prokaryotes > Bacteria > other Gammaproteobacteria > Porticoccus)
Projected from a reference pathway through KEGG orthologs, so not all of it need apply to this organism.
Only part of this genome's gene assignments is listed here.

Reactions
- 3-(Imidazol-4-yl)-2-oxopropyl phosphate <=> L-Histidinol phosphate. L-Histidinol phosphate + 2-Oxoglutarate <=> 3-(Imidazol-4-yl)-2-oxopropyl phosphate + L-Glutamate (R03243, EC 2.6.1.9). Catalysed by histidinol-phosphate aminotransferase: hisC (ABXT41_00720).

The pathway described above: Histidine metabolism - Porticoccus sp. Uisw_050_02
KEGG pathway port00340
Class: Metabolism > Amino acid metabolism
